Organism: Hordeum vulgare
Source: MapMan bin assignment (PLAZA 5.0)

Genes assigned to this bin (2):
- Horvu_MOREX_1H01G076700
- Horvu_MOREX_4H01G313800

MapMan bin: Solute transport > carrier-mediated transport > DMT superfamily > NST-TPT group > nucleotide sugar transporter (UUAT)
Identifier: 24.2.1.1.11
Parent bin: Solute transport > carrier-mediated transport > DMT superfamily > NST-TPT group
